A KEGG organism pathway
Organism: Dickeya fangzhongdai DSM 101947 (Prokaryotes > Bacteria > Enterobacteria > Dickeya)
Projected from a reference pathway through KEGG orthologs, so not all of it need apply to this organism.

Reaction sequence 1:
1. Pyruvate + Thiamin diphosphate => 2-(alpha-Hydroxyethyl)thiamine diphosphate. Pyruvate + Thiamin diphosphate <=> 2-(alpha-Hydroxyethyl)thiamine diphosphate + CO2 (R00014, EC 1.2.4.1). Catalysed by pyruvate dehydrogenase E1 component: aceE (CVE23_18740).
2. 2-(alpha-Hydroxyethyl)thiamine diphosphate + Enzyme N6-(lipoyl)lysine <=> [Dihydrolipoyllysine-residue acetyltransferase] S-acetyldihydrolipoyllysine + Thiamin diphosphate (R03270, EC 1.2.4.1). Catalysed by pyruvate dehydrogenase E1 component: aceE.
3. [Dihydrolipoyllysine-residue acetyltransferase] S-acetyldihydrolipoyllysine => Acetyl-CoA + Enzyme N6-(dihydrolipoyl)lysine. Acetyl-CoA + Enzyme N6-(dihydrolipoyl)lysine <=> CoA + [Dihydrolipoyllysine-residue acetyltransferase] S-acetyldihydrolipoyllysine (R02569, EC 2.3.1.12). Catalysed by pyruvate dehydrogenase E2 component (dihydrolipoyllysine-residue acetyltransferase): aceF (CVE23_18735).
  Alternative to steps 1-3: Pyruvate => Acetyl-CoA. Pyruvate + CoA + NAD+ <=> Acetyl-CoA + CO2 + NADH + H+ (R00209, EC 1.2.1.104). Catalysed by pyruvate dehydrogenase E1 component: aceE; dihydrolipoyl dehydrogenase: lpdA (CVE23_18730); pyruvate dehydrogenase E2 component (dihydrolipoyllysine-residue acetyltransferase): aceF. Alternatively: 2 Reduced ferredoxin + Acetyl-CoA + CO2 + 2 H+ <=> 2 Oxidized ferredoxin + Pyruvate + CoA (R01196, EC 1.2.7.1). Catalysed by pyruvate-ferredoxin/flavodoxin oxidoreductase: nifJ (CVE23_04120), nifJ (CVE23_09225), nifJ (CVE23_19800). Alternatively: Pyruvate + CoA + Oxidized flavodoxin <=> Acetyl-CoA + CO2 + Reduced flavodoxin (R10866, EC 1.2.8.1). Catalysed by pyruvate-ferredoxin/flavodoxin oxidoreductase: nifJ.
4. Enzyme N6-(dihydrolipoyl)lysine <=> Enzyme N6-(lipoyl)lysine. Enzyme N6-(dihydrolipoyl)lysine + NAD+ <=> Enzyme N6-(lipoyl)lysine + NADH + H+ (R07618, EC 1.8.1.4). Catalysed by dihydrolipoyl dehydrogenase: lpdA.

Reaction sequence 2:
1. Octanoyl-[acp] => [Lipoyl-carrier protein E2]-N6-octanoyl-L-lysine. Octanoyl-[acp] + Lipoyl-carrier protein E2 <=> [Lipoyl-carrier protein E2]-N6-octanoyl-L-lysine + Acyl-carrier protein (R12427, EC 2.3.1.181). Catalysed by lipoyl(octanoyl) transferase: CVE23_06535.
2. [Lipoyl-carrier protein E2]-N6-octanoyl-L-lysine => Enzyme N6-(dihydrolipoyl)lysine. [Lipoyl-carrier protein E2]-N6-octanoyl-L-lysine + [Fe-S] cluster scaffold protein carrying a [4Fe-4S]2+ cluster + 2 S-Adenosyl-L-methionine + 2 Reduced [2Fe-2S] ferredoxin + 8 H+ <=> Enzyme N6-(dihydrolipoyl)lysine + [Fe-S] cluster scaffold protein + 2 Hydrogen sulfide + 4 Fe2+ + 2 L-Methionine + 2 5'-Deoxyadenosine + 2 Oxidized [2Fe-2S] ferredoxin (R12423, EC 2.8.1.8). Catalysed by lipoyl synthase: lipA (CVE23_06530).
3. From the substrate of step 1: Octanoyl-[acp] => [Glycine cleavage system H]-N6-octanoyl-L-lysine. Octanoyl-[acp] + Glycine cleavage system H <=> [Glycine cleavage system H]-N6-octanoyl-L-lysine + Acyl-carrier protein (R12428, EC 2.3.1.181). Catalysed by lipoyl(octanoyl) transferase: CVE23_06535.
4. [Glycine cleavage system H]-N6-octanoyl-L-lysine => Dihydrolipoylprotein. [Glycine cleavage system H]-N6-octanoyl-L-lysine + [Fe-S] cluster scaffold protein carrying a [4Fe-4S]2+ cluster + 2 S-Adenosyl-L-methionine + 2 Reduced [2Fe-2S] ferredoxin + 8 H+ <=> Dihydrolipoylprotein + [Fe-S] cluster scaffold protein + 2 Hydrogen sulfide + 4 Fe2+ + 2 L-Methionine + 2 5'-Deoxyadenosine + 2 Oxidized [2Fe-2S] ferredoxin (R12424, EC 2.8.1.8). Catalysed by lipoyl synthase: lipA.

Reaction sequence 3:
1. Glycine + Lipoylprotein <=> [Protein]-S8-aminomethyldihydrolipoyllysine + CO2 (R03425, EC 1.4.4.2). Catalysed by glycine cleavage system P protein (glycine dehydrogenase): CVE23_03785.
2. [Protein]-S8-aminomethyldihydrolipoyllysine + Tetrahydrofolate <=> Dihydrolipoylprotein + 5,10-Methylenetetrahydrofolate + Ammonia (R04125, EC 2.1.2.10). Catalysed by glycine cleavage system T protein (aminomethyltransferase): gcvT (CVE23_03775).
3. Dihydrolipoylprotein <=> Lipoylprotein. Dihydrolipoylprotein + NAD+ <=> Lipoylprotein + NADH + H+ (R03815, EC 1.8.1.4). Catalysed by dihydrolipoyl dehydrogenase: lpdA.
4. From the substrate of step 2: Glycine + Tetrahydrofolate => Ammonia + 5,10-Methylenetetrahydrofolate. Glycine + Tetrahydrofolate + NAD+ <=> 5,10-Methylenetetrahydrofolate + Ammonia + CO2 + NADH + H+ (R01221, EC 1.4.1.27). Catalysed by glycine cleavage system P protein (glycine dehydrogenase): CVE23_03785; dihydrolipoyl dehydrogenase: lpdA; glycine cleavage system T protein (aminomethyltransferase): gcvT; glycine cleavage system H protein: gcvH (CVE23_03780).

Further reactions:
  2-Oxoglutarate + Thiamin diphosphate => 3-Carboxy-1-hydroxypropyl-ThPP. 2-Oxoglutarate + Thiamin diphosphate <=> 3-Carboxy-1-hydroxypropyl-ThPP + CO2 (R00621, EC 1.2.4.2). Catalysed by 2-oxoglutarate dehydrogenase E1 component: CVE23_06870.
  3-Carboxy-1-hydroxypropyl-ThPP + Enzyme N6-(lipoyl)lysine <=> [Dihydrolipoyllysine-residue succinyltransferase] S-succinyldihydrolipoyllysine + Thiamin diphosphate (R03316, EC 1.2.4.2). Catalysed by 2-oxoglutarate dehydrogenase E1 component: CVE23_06870.
  [Dihydrolipoyllysine-residue succinyltransferase] S-glutaryldihydrolipoyllysine => Enzyme N6-(dihydrolipoyl)lysine + Glutaryl-CoA. Glutaryl-CoA + Enzyme N6-(dihydrolipoyl)lysine <=> CoA + [Dihydrolipoyllysine-residue succinyltransferase] S-glutaryldihydrolipoyllysine (R02571, EC 2.3.1.61). Catalysed by 2-oxoglutarate dehydrogenase E2 component (dihydrolipoamide succinyltransferase): CVE23_06875.
  [Dihydrolipoyllysine-residue succinyltransferase] S-succinyldihydrolipoyllysine => Succinyl-CoA + Enzyme N6-(dihydrolipoyl)lysine. Succinyl-CoA + Enzyme N6-(dihydrolipoyl)lysine <=> CoA + [Dihydrolipoyllysine-residue succinyltransferase] S-succinyldihydrolipoyllysine (R02570, EC 2.3.1.61). Catalysed by 2-oxoglutarate dehydrogenase E2 component (dihydrolipoamide succinyltransferase): CVE23_06875.
  (R)-Lipoate => Lipoyl-AMP. ATP + (R)-Lipoate <=> Diphosphate + Lipoyl-AMP (R07770, EC 6.3.1.20). Catalysed by lipoate---protein ligase: lplA (CVE23_13685).
  Octanoic acid => [Lipoyl-carrier protein E2]-N6-octanoyl-L-lysine. ATP + Octanoic acid + Lipoyl-carrier protein E2 <=> [Lipoyl-carrier protein E2]-N6-octanoyl-L-lysine + AMP + Diphosphate (R12429, EC 6.3.1.20). Catalysed by lipoate---protein ligase: lplA.
  (R)-Lipoate => Lipoylprotein. ATP + (R)-Lipoate + Glycine cleavage system H <=> Lipoylprotein + AMP + Diphosphate (R12433, EC 6.3.1.20). Catalysed by lipoate---protein ligase: lplA.
  Dihydrolipoate => Dihydrolipoyl-AMP. ATP + Dihydrolipoate <=> Dihydrolipoyl-AMP + Diphosphate (R12434). Catalysed by lipoate---protein ligase: lplA.
  (R)-Lipoate => Enzyme N6-(lipoyl)lysine. ATP + (R)-Lipoate + Lipoyl-carrier protein E2 <=> Enzyme N6-(lipoyl)lysine + AMP + Diphosphate (R12449, EC 6.3.1.20). Catalysed by lipoate---protein ligase: lplA.

Compounds on the reference map, across all species:
CO2; Ammonia; Pyruvate; Acetyl-CoA; 2-Oxoglutarate; Glycine; Thiamin diphosphate; Succinyl-CoA; Tetrahydrofolate; 3-Methyl-2-oxobutanoic acid; 5,10-Methylenetetrahydrofolate; 4-Methyl-2-oxopentanoate; 2-Oxoadipate; Glutaryl-CoA; 2-Methylpropanoyl-CoA; (S)-3-Methyl-2-oxopentanoic acid; [Protein]-S8-aminomethyldihydrolipoyllysine; Octanoyl-CoA; Lipoylprotein; Dihydrolipoate; 3-Methylbutanoyl-CoA; Dihydrolipoylprotein; 2-(alpha-Hydroxyethyl)thiamine diphosphate; 3-Carboxy-1-hydroxypropyl-ThPP; Octanoyl-[acp]; [Dihydrolipoyllysine-residue succinyltransferase] S-glutaryldihydrolipoyllysine; Octanoic acid; Enzyme N6-(lipoyl)lysine; Enzyme N6-(dihydrolipoyl)lysine; 3-Methyl-1-hydroxybutyl-ThPP; [Dihydrolipoyllysine-residue (2-methylpropanoyl)transferase] S-(3-methylbutanoyl)dihydrolipoyllysine; 2-Methyl-1-hydroxypropyl-ThPP; [Dihydrolipoyllysine-residue (2-methylpropanoyl)transferase] S-(2-methylpropanoyl)dihydrolipoyllysine; 2-Methyl-1-hydroxybutyl-ThPP; [Dihydrolipoyllysine-residue (2-methylpropanoyl)transferase] S-(2-methylbutanoyl)dihydrolipoyllysine; (S)-2-Methylbutanoyl-CoA; Lipoyl-AMP; (R)-Lipoate; [Dihydrolipoyllysine-residue succinyltransferase] S-succinyldihydrolipoyllysine; [Dihydrolipoyllysine-residue acetyltransferase] S-acetyldihydrolipoyllysine; [Glycine cleavage system H]-N6-octanoyl-L-lysine; [Lipoyl-carrier protein E2]-N6-octanoyl-L-lysine; Dihydrolipoyl-AMP; 4-Carboxy-1-hydroxybutyryl-ThPP

The pathway described above: Lipoic acid metabolism - Dickeya fangzhongdai DSM 101947
KEGG pathway dfn00785
Class: Metabolism > Metabolism of cofactors and vitamins

Modules complete in this genome:
  Glycine cleavage system (M00621)
  Pyruvate oxidation, pyruvate => acetyl-CoA (M00307)
  Lipoic acid biosynthesis, plants and bacteria, octanoyl-ACP => dihydrolipoyl-E2/H (M00881)

Related pathways:
  Citrate cycle (TCA cycle); Fatty acid biosynthesis; Glycine, serine and threonine metabolism; Valine, leucine and isoleucine degradation; Lysine degradation; Pyruvate metabolism
